Glycerophospholipid metabolism in Tanticharoenia sakaeratensis NBRC 103193

Class: Membrane lipid metabolism. Proteins placed by automatic annotation (unreviewed entries).

Member: glycerol-3-phosphate dehydrogenase [NAD(P)(+)] (EC 1.1.1.94); glycerol-3-phosphate dehydrogenase (NAD(+)) (EC 1.1.1.8). Genes: gpsA (Tasa_012_097, A0A0D6MKC3)
  sn-glycerol 3-phosphate + NAD(+) = dihydroxyacetone phosphate + NADH + H(+) [RHEA:11092]
  sn-glycerol 3-phosphate + NADP(+) = dihydroxyacetone phosphate + NADPH + H(+) [RHEA:11096]
